Organism: Lupinus albus
Source: MapMan bin assignment (PLAZA 5.0)

Genes assigned to this bin (3):
- Lalb_Chr13g0300011
- Lalb_Chr02g0145201
- Lalb_Chr11g0074731

MapMan bin: RNA biosynthesis > transcriptional regulation > Homeobox  transcription factor superfamily > transcription factor (PHD)
Identifier: 15.5.3.8
Parent bin: RNA biosynthesis > transcriptional regulation > Homeobox  transcription factor superfamily
